A KEGG organism pathway
Organism: Staphylococcus hominis (Prokaryotes > Bacteria > Bacilli > Staphylococcus)
Genes are placed on KEGG's reference pathway by orthology. The organism may not use every step.

Reaction sequence 1:
1) Sulfate <=> Adenylyl sulfate. ATP + Sulfate <=> Diphosphate + Adenylyl sulfate (R00529, EC 2.7.7.4). Catalysed by sulfate adenylyltransferase: sat (EGX58_05840).
2) Adenylyl sulfate => 3'-Phosphoadenylyl sulfate. ATP + Adenylyl sulfate <=> ADP + 3'-Phosphoadenylyl sulfate (R00509, EC 2.7.1.25). Catalysed by adenylylsulfate kinase: cysC (EGX58_05845).
3) 3'-Phosphoadenylyl sulfate => Sulfite. Thioredoxin + 3'-Phosphoadenylyl sulfate <=> Thioredoxin disulfide + Sulfite + Adenosine 3',5'-bisphosphate (R02021, EC 1.8.4.8). Catalysed by phosphoadenosine phosphosulfate reductase: EGX58_05810.
4) Sulfite <=> Hydrogen sulfide. Hydrogen sulfide + 3 NADP+ + 3 H2O <=> Sulfite + 3 NADPH + 3 H+ (R00858, EC 1.8.1.2). Catalysed by sulfite reductase (NADPH) flavoprotein alpha-component: EGX58_05815; sulfite reductase (NADPH) hemoprotein beta-component: cysI (EGX58_05820).

Reaction sequence 2:
1) L-Serine => O-Acetyl-L-serine. L-Serine + Acetyl-CoA <=> O-Acetyl-L-serine + CoA (R00586, EC 2.3.1.30). Catalysed by serine O-acetyltransferase: cysE (EGX58_03640).
2) O-Acetyl-L-serine + Hydrogen sulfide => L-Cysteine. O-Acetyl-L-serine + Hydrogen sulfide <=> L-Cysteine + Acetate (R00897, EC 2.5.1.47). Catalysed by cysteine synthase: cysK (EGX58_03800).

Further reactions:
  3'-Phosphoadenylyl sulfate => Adenylyl sulfate. 3'-Phosphoadenylyl sulfate + H2O <=> Adenylyl sulfate + Orthophosphate (R00508, EC 3.1.3.7). Catalysed by bifunctional oligoribonuclease and PAP phosphatase NrnA: EGX58_09565.
  O-Succinyl-L-homoserine + Hydrogen sulfide => Succinate + L-Homocysteine. O-Succinyl-L-homoserine + Hydrogen sulfide <=> L-Homocysteine + Succinate (R01288, EC 2.5.1.48). Catalysed by cystathionine gamma-synthase: EGX58_04260.
  L-Homocysteine => Hydrogen sulfide. L-Homocysteine + H2O <=> Hydrogen sulfide + Ammonia + 2-Oxobutanoate (R01283, EC 4.4.1.2). Catalysed by cystathionine gamma-lyase / homocysteine desulfhydrase: EGX58_04080.
  L-Homoserine => O-Succinyl-L-homoserine. Succinyl-CoA + L-Homoserine <=> CoA + O-Succinyl-L-homoserine (R01777, EC 2.3.1.46). Catalysed by homoserine O-acetyltransferase/O-succinyltransferase: EGX58_04425.

This pathway is Sulfur metabolism - Staphylococcus hominis.
KEGG pathway shom00920
Class: Metabolism > Energy metabolism

Sulfur is an essential element for life and the metabolism of organic sulfur compounds plays an important role in the global sulfur cycle. Sulfur occurs in various oxidation states ranging from +6 in sulfate to -2 in sulfide (H2S). Sulfate reduction can occur in both an energy consuming assimilatory pathway and an energy producing dissimilatory pathway. The assimilatory pathway, which is found in a wide range of organisms, produces reduced sulfur compounds for the biosynthesis of S-containing amino acids and does not lead to direct excretion of sulfide. In the dissimilatory pathway, which is restricted to obligatory anaerobic bacterial and archaeal lineages, sulfate (or sulfur) is the terminal electron acceptor of the respiratory chain producing large quantities of inorganic sulfide. Both pathways start from the activation of sulfate by reaction with ATP to form adenylyl sulfate (APS). In the assimilatory pathway APS is converted to 3'-phosphoadenylyl sulfate (PAPS) and then reduced to sulfite, and sulfite is further reduced to sulfide by the assimilatory sulfite reductase. In the dissimilatory pathway APS is directly reduced to sulfite, and sulfite is further reduced to sulfide by the dissimilatory sulfite reductase. The capacity for oxidation of sulfur is quite widespread among bacteria and archaea, comprising phototrophs and chemolithoautotrophs. The SOX (sulfur-oxidation) system is a well-known sulfur oxidation pathway and is found in both photosynthetic and non-photosynthetic sulfur-oxidizing bacteria. Green sulfur bacteria and purple sulfur bacteria carry out anoxygenic photosynthesis with reduced sulfur compounds such as sulfide and elemental sulfur, as well as thiosulfate (in some species with the SOX system), as the electron donor for photoautotrophic growth. In some chemolithoautotrophic sulfur oxidizers (such as Thiobacillus denitrificans), it has been suggested that dissimilatory sulfur reduction enzymes operate in the reverse direction, forming a sulfur oxidation pathway from sulfite to APS and then to sulfate.

Modules complete in this genome:
  Cysteine biosynthesis, serine => cysteine (M00021)
  Assimilatory sulfate reduction, sulfate => H2S (M00176)
